Organism: Parahaemophilus pittmaniae. Proteins placed by automatic annotation (unreviewed entries).

Sub-pathway: CDP-diacylglycerol from sn-glycerol 3-phosphate
Step 1 of 3: glycerol-3-phosphate 1-O-acyltransferase (EC 2.3.1.15). Genes: plsB (NCTC13335_02124, A0A377J1Q2)
  sn-glycerol 3-phosphate + an acyl-CoA = a 1-acyl-sn-glycero-3-phosphate + CoA [RHEA:15325]
Step 2 of 3: 1-acylglycerol-3-phosphate O-acyltransferase (EC 2.3.1.51). Genes: plsC_3 (NCTC13335_00907, A0A377IXW3)
  a 1-acyl-sn-glycero-3-phosphate + an acyl-CoA = a 1,2-diacyl-sn-glycero-3-phosphate + CoA [RHEA:19709]
Step 3 of 3: phosphatidate cytidylyltransferase (EC 2.7.7.41). Genes: cdsA_2 (NCTC13335_00982, A0A377IYR8)
  a 1,2-diacyl-sn-glycero-3-phosphate + CTP + H(+) = a CDP-1,2-diacyl-sn-glycerol + diphosphate [RHEA:16229]

Pathway: CDP-diacylglycerol biosynthesis (phospholipid metabolism) in Parahaemophilus pittmaniae.
